Homologous recombination - Flavobacterium enshiense
KEGG pathway feh03440
Organism: Flavobacterium enshiense (Prokaryotes > Bacteria > Bacteroidota > Flavobacterium)
Genes are placed on KEGG's reference pathway by orthology. The organism may not use every step.
Class: Genetic Information Processing > Replication and repair

## Genes
  recJ (LZF87_04335): single-stranded-DNA-specific exonuclease RecJ [K07462; EC 3.1.-.-]
  ssb (LZF87_01975): single-stranded DNA-binding protein [K03111]
  ssb (LZF87_03910): single-stranded DNA-binding protein [K03111]
  recF (LZF87_06995): DNA replication and repair protein RecF [K03629]
  recO (LZF87_02725): DNA repair protein RecO [K03584]
  recR (LZF87_06400): recombination mediator RecR [K06187]
  recA (LZF87_03585): recombinase RecA [K03553]
  polA (LZF87_01740): DNA polymerase I [K02335; EC 2.7.7.7]
  ruvA (LZF87_01580): Holliday junction branch migration protein RuvA [K03550]
  ruvB (LZF87_01605): Holliday junction branch migration DNA helicase RuvB [K03551; EC 5.6.2.4]
  ruvC (LZF87_05080): crossover junction endodeoxyribonuclease RuvC [K01159; EC 3.1.21.10]
  recG (LZF87_11065): ATP-dependent DNA helicase RecG [K03655; EC 5.6.2.4]
  dnaE (LZF87_04965): DNA polymerase III subunit alpha [K02337; EC 2.7.7.7]
  dnaN (LZF87_09250): DNA polymerase III subunit beta [K02338; EC 2.7.7.7]
  dnaX (LZF87_10845): DNA polymerase III subunit gamma/tau [K02343; EC 2.7.7.7]
  holA (LZF87_11000): DNA polymerase III subunit delta [K02340; EC 2.7.7.7]
  LZF87_03125: DNA polymerase III subunit delta' [K02341; EC 2.7.7.7]
  LZF87_07375: 3'-5' exonuclease [K02342; EC 2.7.7.7]
  LZF87_10465: 3'-5' exonuclease [K02342; EC 2.7.7.7]
  LZF87_12220: GIY-YIG nuclease family protein [K02342; EC 2.7.7.7]
  priA (LZF87_12365): primosomal protein N' [K04066; EC 5.6.2.4]
